Pentose and glucuronate interconversions in Oceanobacillus caeni HM6
Subsystem of AGORA2 Oceanobacillus caeni HM6, a genome-scale metabolic model of Oceanobacillus caeni HM6, version 2.01. It holds 5 reactions and 4 genes.
Reactions are grouped by the subsystem they have in other AGORA2 strains.

reaction | equation | compartment | EC | gene rule | PMID
ABTOXy: L-arabinitol:NADP oxidoreductase | L-arabinitol + NADP+ <=> L-arabinose + H+ + NADPH | cytoplasm | 1.1.1.21 | AFL42_RS01605 or AFL42_RS03005 or AFL42_RS03520 | -
ARAI: L-arabinose isomerase | L-arabinose <=> L-Ribulose | cytoplasm | 5.3.1.4 | - | -
DDGLK: 2-dehydro-3-deoxygluconokinase | 2-Dehydro-3-deoxy-D-gluconate + ATP => 2-Dehydro-3-deoxy-D-gluconate 6-phosphate + ADP + H+ | cytoplasm | 2.7.1.178, 2.7.1.45 | AFL42_RS13150 | -
RBP4E: L-ribulose-phosphate 4-epimerase | L-Ribulose 5-phosphate <=> D-xylulose 5-phosphate(2-) | cytoplasm | 5.1.3.4 | - | -
XYLI1: xylose isomerase | aldehydo-D-xylose <=> D-xylulose | cytoplasm | 5.3.1.5 | - | -

Genes: AFL42_RS01605, AFL42_RS03005, AFL42_RS03520, AFL42_RS13150